Minicystis-rosea (paromita98/RECONSTRUCTION-OF-GENOME-SCALE-METABOLIC-MODEL): lactate biosynthesis (archaea)
Organism: Minicystis rosea
3 reactions and 7 genes.

1. Pyruvaldehyde:NAD+ oxidoreductase, EC 1.2.1.22
   H2O + NAD + 2-Oxopropanal -> Pyruvate + 2 H+ + NADH  (cytosol)
   Genes: NZ_CP016211_1_13020387_13018873 or NZ_CP016211_1_14442815_14441388 or NZ_CP016211_1_15517313_15515907 or NZ_CP016211_1_2927564_2926212 or NZ_CP016211_1_3995247_3993802 or NZ_CP016211_1_6728941_6727532

2. L-Fuculose-1-phosphate lactaldehyde-lyase, EC 4.1.2.17
   L-Fuculose1-phosphate <-> Glycerone-phosphate + L-Lactaldehyde  (cytosol)
   Genes: NZ_CP016211_1_1801476_1802174

3. (S)-lactaldehyde:NAD+ oxidoreductase, EC 1.2.1.21
   H2O + NAD + L-Lactaldehyde -> 2 H+ + NADH + L-Lactate  (cytosol)
   Genes: NZ_CP016211_1_13020387_13018873 or NZ_CP016211_1_14442815_14441388 or NZ_CP016211_1_15517313_15515907 or NZ_CP016211_1_2927564_2926212 or NZ_CP016211_1_3995247_3993802 or NZ_CP016211_1_6728941_6727532

Genes: NZ_CP016211_1_13020387_13018873, NZ_CP016211_1_14442815_14441388, NZ_CP016211_1_15517313_15515907, NZ_CP016211_1_2927564_2926212, NZ_CP016211_1_3995247_3993802, NZ_CP016211_1_6728941_6727532, NZ_CP016211_1_1801476_1802174